Carbohydrate metabolism > plastidial glycolysis > ATP-dependent phosphofructokinase
Panicum hallii, MapMan bin assignment (PLAZA 5.0)

Identifier: 3.12.1
Parent bin: Carbohydrate metabolism > plastidial glycolysis

Genes assigned to this bin (3):
- Pahal.6G215300
- Pahal.9G256100
- Pahal.2G264700
